Target: Cox4i2
Organism: Mus musculus (translated from human by orthology)
Evidence: text mining, prediction, high-throughput screens or automatic expansion of pathway diagrams; not curated as such by hand
Identifier: Q91W29
Protein name: Cytochrome c oxidase subunit 4 isoform 2, mitochondrial

Text-mined or predicted regulation:
- Transcription factors without a cited paper, each regulates transcription of Cox4i2: Cebpa, Ctcf, Egr1, Hnf4a [PAZAR, DoRothEA confidence D]